Peptidoglycan recycling in Notoacmeibacter ruber

Class: Cell wall biogenesis. Proteins placed by automatic annotation (unreviewed entries).

Member: anhydro-N-acetylmuramic acid kinase (EC 2.7.1.170). Genes: anmK (D8780_05650, A0A3L7JIH8)
  1,6-anhydro-N-acetyl-beta-muramate + ATP + H2O = N-acetyl-D-muramate 6-phosphate + ADP + H(+) [RHEA:24952]
